Biotin biosynthesis in Salmonella enterica subsp. enterica serovar Typhimurium str. SL1344

Class: Cofactor biosynthesis. Proteins placed by automatic annotation (unreviewed entries).

Sub-pathway: 7,8-diaminononanoate from 8-amino-7-oxononanoate (SAM route)
Step 1 of 1: adenosylmethionine--8-amino-7-oxononanoate transaminase (EC 2.6.1.62). Genes: bioA (SL1344_0770, A0A0H3NAZ3)
  (8S)-8-amino-7-oxononanoate + S-adenosyl-L-methionine = S-adenosyl-4-methylsulfanyl-2-oxobutanoate + (7R,8S)-7,8-diammoniononanoate [RHEA:16861]

Sub-pathway: biotin from 7,8-diaminononanoate
Step 1 of 2: dethiobiotin synthase (EC 6.3.3.3). Genes: bioDb (SL1344_1419, A0A0H3NGH9), bioDa (SL1344_0774, A0A0H3NJ91)
  (7R,8S)-7,8-diammoniononanoate + CO2 + ATP = (4R,5S)-dethiobiotin + ADP + phosphate + 3 H(+) [RHEA:15805]
Step 2 of 2: biotin synthase (EC 2.8.1.6). Genes: bioB (SL1344_0771, A0A0H3N9A5)
  (4R,5S)-dethiobiotin + (sulfur carrier)-SH + 2 reduced [2Fe-2S]-[ferredoxin] + 2 S-adenosyl-L-methionine = (sulfur carrier)-H + biotin + 2 5'-deoxyadenosine + 2 L-methionine + 2 oxidized [2Fe-2S]-[ferredoxin] [RHEA:22060]

Not placed at a step:
Member: enoyl-[acyl-carrier-protein] reductase (NADH) (EC 1.3.1.9). Genes: fabI (SL1344_1631, A0A0H3NDE2)
  a 2,3-saturated acyl-[ACP] + NAD(+) = a (2E)-enoyl-[ACP] + NADH + H(+) [RHEA:10240]
Member: malonyl-[acyl-carrier protein] O-methyltransferase (EC 2.1.1.197). Genes: bioC (SL1344_0773, A0A0H3N9T0)
  malonyl-[ACP] + S-adenosyl-L-methionine = malonyl-[ACP] methyl ester + S-adenosyl-L-homocysteine [RHEA:17105]
Member: 8-amino-7-oxononanoate synthase (EC 2.3.1.47). Genes: bioF (SL1344_0772, A0A0H3NEH9)
  6-carboxyhexanoyl-[ACP] + L-alanine + H(+) = (8S)-8-amino-7-oxononanoate + holo-[ACP] + CO2 [RHEA:42288]
Member: pimeloyl-[acyl-carrier protein] methyl ester esterase (EC 3.1.1.85). Genes: bioH (SL1344_3476, A0A0H3NGY8)
  6-carboxyhexanoyl-[ACP] methyl ester + H2O = 6-carboxyhexanoyl-[ACP] + methanol + H(+) [RHEA:42700]
